Organism: Methanohalophilus mahii DSM 5219, genome GCF_000025865.1 (Euryarchaeota); 5 of 8 orthologous groups of one pathway present.

- CdsA, CDP-diglyceride synthetase (COG0575; EC 2.7.7.41): MMAH_RS03050 (WP_281033903.1, 182 aa)
- Psd, Phosphatidylserine decarboxylase (COG0688; EC 4.1.1.65): MMAH_RS01935 (WP_013036867.1, 233 aa)
- PgsA, Phosphatidylglycerophosphate synthase (COG0558; EC 2.7.8.5): MMAH_RS02160 (WP_245526243.1, 212 aa), MMAH_RS06625 (WP_013037773.1, 195 aa)
- PgpA, Phosphatidylglycerophosphatase A (COG1267; EC 3.1.3.27): MMAH_RS01535 (WP_013036787.1, 195 aa)
- PgpB, Membrane-associated phospholipid phosphatase (COG0671; EC 3.1.3.27): MMAH_RS10265 (WP_013036835.1, 141 aa)
Not found in this genome: PlsB (COG2937), PlsC (COG0204), Cls (COG1502)

Pathway or system: Phospholipid biosynthesis.
